Glycerolipid metabolism - Enterobacter cancerogenus
KEGG pathway ecan00561
Organism: Enterobacter cancerogenus (Prokaryotes > Bacteria > Enterobacteria > Enterobacter)
Genes are placed on KEGG's reference pathway by orthology. The organism may not use every step.
Class: Metabolism > Lipid metabolism

Reactions:
- sn-Glycerol 3-phosphate => 1-Acyl-sn-glycerol 3-phosphate. sn-Glycerol 3-phosphate + Acyl-CoA <=> 1-Acyl-sn-glycerol 3-phosphate + CoA (R00851, EC 2.3.1.15). Catalysed by glycerol-3-phosphate O-acyltransferase: CWI88_01430.
- 1-Acyl-sn-glycerol 3-phosphate => Phosphatidate. Phosphatidate + CoA <=> 1-Acyl-sn-glycerol 3-phosphate + Acyl-CoA (R02241, EC 2.3.1.51). Catalysed by 1-acyl-sn-glycerol-3-phosphate acyltransferase: CWI88_03335.
- Glycerol => sn-Glycerol 3-phosphate. ATP + Glycerol <=> ADP + sn-Glycerol 3-phosphate (R00847, EC 2.7.1.30). Catalysed by glycerol kinase: glpK (CWI88_22235).
- Acyl phosphate + sn-Glycerol 3-phosphate => 1-Acyl-sn-glycerol 3-phosphate. Acyl phosphate + sn-Glycerol 3-phosphate <=> 1-Acyl-sn-glycerol 3-phosphate + Orthophosphate (R12241, EC 2.3.1.275). Catalysed by acyl phosphate:glycerol-3-phosphate acyltransferase: CWI88_03135.
- 1,2-Diacyl-sn-glycerol => Phosphatidate. ATP + 1,2-Diacyl-sn-glycerol <=> ADP + Phosphatidate (R02240, EC 2.7.1.107). Catalysed by diacylglycerol kinase (ATP): CWI88_01435.
- Glycerone => Glycerone phosphate. ATP + Glycerone <=> ADP + Glycerone phosphate (R01011, EC 2.7.1.29). Catalysed by glycerone kinase: dhaK (CWI88_02350).
- D-Glyceraldehyde <=> D-Glycerate. D-Glyceraldehyde + NAD+ + H2O <=> D-Glycerate + NADH + H+ (R01752, EC 1.2.1.3). Catalysed by aldehyde dehydrogenase (NAD+): CWI88_19370.
- D-Glycerate => 2-Phospho-D-glycerate. D-Glycerate + ATP <=> 2-Phospho-D-glycerate + ADP (R08572, EC 2.7.1.165). Catalysed by glycerate 2-kinase: CWI88_02820, CWI88_04560.
- Glycerol <=> D-Glyceraldehyde. Glycerol + NADP+ <=> D-Glyceraldehyde + NADPH + H+ (R01041, EC 1.1.1.2). Catalysed by alcohol dehydrogenase (NADP+): CWI88_10285.
- Acyl-[acyl-carrier protein] => Acyl phosphate. Acyl-[acyl-carrier protein] + Orthophosphate <=> Acyl phosphate + Acyl-carrier protein (R12240, EC 2.3.1.274). Catalysed by phosphate acyltransferase: CWI88_13900.
